Organism: Penicillium coprophilum. Proteins placed by automatic annotation (unreviewed entries).

Sub-pathway: L-ornithine and urea from L-arginine
Step 1 of 1: arginase (EC 3.5.3.1). Genes: PENCOP_c005G00044 (A0A1V6USQ1), PENCOP_c003G08691 (A0A1V6UY13)
  L-arginine + H2O = urea + L-ornithine [RHEA:20569]

Pathway: urea cycle (nitrogen metabolism) in Penicillium coprophilum.
